Selenocysteinyl-tRNA(Sec) biosynthesis in Dyella jiangningensis

Class: Aminoacyl-tRNA biosynthesis. Proteins placed by automatic annotation (unreviewed entries).

Sub-pathway: L-seryl-tRNA(Sec) from L-serine and tRNA(Sec)
Step 1 of 1: serine--tRNA ligase (EC 6.1.1.11). Genes: serS (CA260_09540, A0A328P8S5)
  tRNA(Ser) + L-serine + ATP = L-seryl-tRNA(Ser) + AMP + diphosphate + H(+) [RHEA:12292]
  tRNA(Sec) + L-serine + ATP = L-seryl-tRNA(Sec) + AMP + diphosphate + H(+) [RHEA:42580]

Sub-pathway: selenocysteinyl-tRNA(Sec) from L-seryl-tRNA(Sec) (bacterial route)
Step 1 of 1: L-seryl-tRNA(Sec) selenium transferase (EC 2.9.1.1). Genes: selA (CA260_19090, A0A328NXC1)
  L-seryl-tRNA(Sec) + selenophosphate + H(+) = L-selenocysteinyl-tRNA(Sec) + phosphate [RHEA:22728]
